Chorismate biosynthesis in Corynebacterium pseudopelargi

Class: Metabolic intermediate biosynthesis. Proteins placed by automatic annotation (unreviewed entries).

Sub-pathway: chorismate from D-erythrose 4-phosphate and phosphoenolpyruvate
Step 1 of 7: 3-deoxy-7-phosphoheptulonate synthase (EC 2.5.1.54). Genes: aroG (CPPEL_03910, A0A3G6IXQ2)
  D-erythrose 4-phosphate + phosphoenolpyruvate + H2O = 7-phospho-2-dehydro-3-deoxy-D-arabino-heptonate + phosphate [RHEA:14717]
Step 2 of 7: 3-dehydroquinate synthase (EC 4.2.3.4). Genes: aroB (CPPEL_05300, A0A3G6IYH0)
  7-phospho-2-dehydro-3-deoxy-D-arabino-heptonate = 3-dehydroquinate + phosphate [RHEA:21968]
Step 3 of 7: 3-dehydroquinate dehydratase (EC 4.2.1.10). Genes: aroQ (CPPEL_05305, A0A3G6ITV2)
  3-dehydroquinate = 3-dehydroshikimate + H2O [RHEA:21096]
Step 4 of 7: shikimate dehydrogenase (NADP(+)) (EC 1.1.1.25). Genes: aroE (CPPEL_05280, A0A3G6IU28)
  shikimate + NADP(+) = 3-dehydroshikimate + NADPH + H(+) [RHEA:17737]
Step 5 of 7: shikimate kinase (EC 2.7.1.71). Genes: aroK (CPPEL_05295, A0A3G6ITV1)
  shikimate + ATP = 3-phosphoshikimate + ADP + H(+) [RHEA:13121]
Step 6 of 7: 3-phosphoshikimate 1-carboxyvinyltransferase (EC 2.5.1.19). Genes: aroA (CPPEL_08540, A0A3G6IVK9)
  3-phosphoshikimate + phosphoenolpyruvate = 5-O-(1-carboxyvinyl)-3-phosphoshikimate + phosphate [RHEA:21256]
Step 7 of 7: chorismate synthase (EC 4.2.3.5). Genes: aroC (CPPEL_05290, A0A3G6IWZ9)
  5-O-(1-carboxyvinyl)-3-phosphoshikimate = chorismate + phosphate [RHEA:21020]
